Organism: Glycine max
Source: MapMan bin assignment (PLAZA 5.0)

Genes assigned to this bin (1):
- LOC100305481 (TBP-associated factor 11-like protein)

MapMan bin: RNA biosynthesis > RNA polymerase II-dependent transcription > transcription co-activation > TFIId complex > component TAF11
Identifier: 15.3.4.2.7
Parent bin: RNA biosynthesis > RNA polymerase II-dependent transcription > transcription co-activation > TFIId complex
